# Pseudoalteromonas sp. Scap06

Carbohydrate-active enzymes of this genome, by CAZy family (locus or protein name [GenBank protein]).
Taxonomy ID: 2589991
Lineage: cellular organisms; Bacteria; Pseudomonadati; Pseudomonadota; Gammaproteobacteria; Alteromonadales; Pseudoalteromonadaceae; Pseudoalteromonas; unclassified Pseudoalteromonas
Glycoside Hydrolases (GH) in 33 proteins; GlycosylTransferases (GT) in 28 proteins; Polysaccharide Lyases (PL) in 3 proteins; Carbohydrate Esterases (CE) in 2 proteins; Auxiliary Activitys (AA) in 1 proteins; Carbohydrate-Binding Modules (CBM) in 14 proteins

GH1 (1): FLM47_03400 [QLE88584.1]
GH3 (2): FLM47_16845 [QLE91138.1]; FLM47_03410 [QLE88586.1]
GH13 (6): FLM47_06975 [QLE89237.1]; FLM47_06945 [QLE89231.1]; FLM47_12765 [QLE90285.1]; FLM47_18130 [QLE91384.1]; FLM47_15905 [QLE90964.1]; FLM47_06960 [QLE89234.1]
GH15 (1): FLM47_06970 [QLE89236.1]
GH16+CBM115+CBM115+CBM115 (1): FLM47_15800 [QLE90944.1]
GH18+CBM5+CBM5 (1): FLM47_15955 [QLE90974.1]
GH20 (1): FLM47_16545 [QLE91080.1]
GH23 (3): FLM47_00055 [QLE87970.1]; FLM47_12310 [QLE90200.1]; FLM47_03750 (MltF) [QLE88648.1]
GH23+CBM50+CBM50 (2): FLM47_13875 [QLE90496.1]; FLM47_15545 [QLE90800.1]
GH23+CBM50+CBM50+CBM50 (1): FLM47_05425 [QLE88974.1]
GH37 (1): FLM47_16000 (TreF) [QLE90983.1]
GH73 (1): FLM47_11565 (FlgJ) [QLE90061.1]
GH77 (1): FLM47_17930 (MalQ) [QLE91346.1]
GH97 (1): FLM47_14670 [QLE90638.1]
GH103 (1): FLM47_17510 [QLE91267.1]
GH109 (1): FLM47_05420 [QLE88973.1]
GH171 (1): FLM47_12700 [QLE90277.1]
GHnc (4): FLM47_08785 [QLE89573.1]; FLM47_05005 [QLE88894.1]; FLM47_10265 [QLE89819.1]; FLM47_06340 (MltG) [QLE89121.1]
GT2 (3): FLM47_14380 [QLE90586.1]; FLM47_02265 [QLE88376.1]; FLM47_14340 [QLE90578.1]
GT4 (7): FLM47_14345 [QLE90579.1]; FLM47_06430 [QLE89138.1]; FLM47_14305 [QLE90571.1]; FLM47_14375 [QLE90585.1]; FLM47_06405 [QLE90858.1]; FLM47_02260 [QLE88375.1]; FLM47_03805 [QLE88659.1]
GT5 (1): FLM47_17905 [QLE91341.1]
GT19 (1): FLM47_10560 [QLE89874.1]
GT25 (1): FLM47_01730 [QLE88279.1]
GT26 (2): FLM47_02255 [QLE88374.1]; FLM47_06440 [QLE89140.1]
GT28 (1): FLM47_02500 (MurG) [QLE88421.1]
GT30 (1): FLM47_03780 [QLE88654.1]
GT35 (1): FLM47_17915 [QLE91343.1]
GT51 (2): FLM47_04130 (MrcB) [QLE88721.1]; FLM47_01515 [QLE88237.1]
GT81 (1): FLM47_18135 [QLE91385.1]
GT119 (2): FLM47_02495 (FtsW) [QLE88420.1]; FLM47_10260 (RodA) [QLE89818.1]
GT121 (1): FLM47_14365 [QLE90583.1]
GTnc (4): FLM47_11510 (PseG) [QLE90051.1]; FLM47_14355 [QLE90581.1]; FLM47_15735 [QLE90931.1]; FLM47_06370 [QLE89127.1]
PL25 (1): FLM47_06705 [QLE89186.1]
PLnc (2): FLM47_02280 [QLE88379.1]; FLM47_06105 [QLE89074.1]
CE9 (1): FLM47_16530 (NagA) [QLE91077.1]
CE11 (1): FLM47_02530 (LpxC) [QLE88427.1]
AA10+CBM5 (1): FLM47_15960 [QLE90975.1]
CBM5+GH18+CBM5 (1): FLM47_15965 [QLE90976.1]
CBM48+GH13 (2): FLM47_17920 (GlgX) [QLE91344.1]; FLM47_17925 (GlgB) [QLE91345.1]
CBM50 (4): FLM47_14040 [QLE90527.1]; FLM47_00120 [QLE87983.1]; FLM47_12665 [QLE90270.1]; FLM47_11985 [QLE90138.1]
CBM73 (1): FLM47_15225 [QLE90741.1]